NAD de novo biosynthesis I (from aspartate)

Organism: Citrullus lanatus subsp. vulgaris cv. Charleston Gray
Source: WatermelonCyc enzyme list, placed on PMN pathways by enzyme name (computationally predicted pathway/genome database)

Steps:
1. L-aspartate + dioxygen => H+ + 2-iminosuccinate + hydrogen peroxide (EC 1.4.3.16; L-ASPARTATE-OXID-RXN)
   enzyme: L-aspartate oxidase, encoded by CLCG09G018960
2. 2-iminosuccinate + glycerone phosphate => quinolinate + 2 H2O + phosphate (EC 2.5.1.72; QUINOLINATE-SYNTHA-RXN)
   enzyme: quinolinate synthase, encoded by CLCG03G003080
3. 5-phospho-α-D-ribose 1-diphosphate + quinolinate + 2 H+ => β-nicotinate D-ribonucleotide + diphosphate + CO2 (EC 2.4.2.19; QUINOPRIBOTRANS-RXN)
   enzyme: quinolinate phosphoribosyltransferase (decarboxylating), encoded by CLCG07G006250, CLCG07G006260
4. β-nicotinate D-ribonucleotide + ATP + H+ => nicotinate adenine dinucleotide + diphosphate (EC 2.7.7.18; NICONUCADENYLYLTRAN-RXN)
   enzyme: nicotinate-mononucleotide adenylyltransferase, encoded by CLCG10G004450
5. ammonium + ATP + nicotinate adenine dinucleotide => H+ + AMP + diphosphate + NAD+ (EC 6.3.1.5; NAD-SYNTH-NH3-RXN)
   no enzyme is linked to this step in the database
6. ATP + nicotinate adenine dinucleotide + L-glutamine + H2O => H+ + L-glutamate + AMP + diphosphate + NAD+ (EC 6.3.5.1; NAD-SYNTH-GLN-RXN)
   enzyme: NAD+ synthetase, glutamine dependent, encoded by CLCG01G001820
   follows step 4

Genes (6): CLCG09G018960, CLCG03G003080, CLCG07G006250, CLCG07G006260, CLCG10G004450, CLCG01G001820

Identifier: PYRIDNUCSYN-PWY
Synonyms: nicotinamide adenine dinucleotide biosynthesis
Pathway class: NAD Biosynthesis
Evidence in the reference record: experimental

Summary (from the reference record of this pathway):
General background Nicotinamide adenine dinucleotide (NAD) and its phosphorylated derivative, nicotinamide adenine dinucleotide phosphate (NADP) are two of the most important coenzymes in redox reactions in the cell. Generally, NAD is involved in catabolic reactions, while NADP is involved in anabolic reactions. Because of the positive charge on the nitrogen atom in the nicotinamide ring, the oxidized forms of these compounds are often depicted as NAD+ and NADP+, respectively. Most oxidation reactions in cells are accomplished by the removal of hydrogen atoms. In reactions where NAD or NADP participate, two hydrogen atoms are typically removed from the substrate. During the reduction of NAD+ (or NADP+) the molecule acquires two electrons and one proton, while the second proton is released into the medium. Thus a typical reaction involving NAD is in the form: NAD+ + 2H -> NADH + H+ Additional roles for NAD in the cell have been suggested, including involvement in transcriptional regulation, longevity, and age-associated diseases. In yeast, it has been shown that NAD affects longevity and transcriptional silencing through the regulation of the Sir2p family of NAD-dependent deacetylases [PMID 12648681, 14724176]. NAD is synthesized via two major pathway families in both prokaryotic and eukaryotic systems; the de novo pathway, and the salvage pathway. About this pathway As a general rule, most prokaryotes utilize the aspartate de novo pathway, in which the nicotinate moiety of NAD is synthesized from aspartate [PMID 11153263], while in eukaryotes, the de novo pathway starts with tryptophan [PMID 12062417] (NAD de novo biosynthesis II (from tryptophan)). The first attempt to elucidate a procaryotic pathway to NAD was reported by Ortega and Brown in 1960 [PMID 13731310]. They implicated (incorrectly) glycerol and a dicarboxylic acid as precursors in the synthesis of the pyridine ring of NAD in E. coli. Subsequent work by Chandler et al. [PMID 4321550] established that L-aspartate is the dicarboxylic acid precursor. Suzuki et al., in 1973, established that the three carbon precursor is dihydroxyacetone phosphate (DHAP) and not glycerol [PMID 4351074]. In addition, Andreoli et al demonstrated that quinolinate was a key intermediate in this pathway [PMID 14013029]. Eventually it became clear that quinolinate is indeed a precursor, not only in this pathway, but in all known NAD biosynthetic pathways. In plants: In plants current evidence strongly supports the NAD biosynthetic route from L-aspartate. However, the finding of gene homologs encoding enzymes of the early steps in the kynurenine pathway (NAD de novo biosynthesis II (from tryptophan) in the genome sequence of rice (Oryza sativa) does not rule out this pathway in monocotyledones and remains to be further investigated [PMID 16698895] [PMID 14977569]. The genome of the dicotyledonous plant Arabidopsis thaliana contains homologs to all genes that encode enzymatic steps in the corresponding bacterial pathway (this pathway). Many of those homologous sequences are found in cDNA databases [PMID 14593172] which indicates their transcription and functional role as protein encoding genes. The first reaction is the conversion of L-aspartate to iminoaspartate catalyzed by the L-aspartate oxidase (AO). This enzyme has been partially purified from cotton [PMID 6338879]. The cDNA has also been isolated from Arabidopsis thaliana and its molecular function confirmed through functional complementation of L-aspartate oxidase deficient E. coli mutants (nadB-) [PMID 16698895]. It should be pointed out that the catalyzed reaction differs from the enzyme of the same name, assigned to EC 1.4.3.16, which deaminates L-aspartate forming oxaloacetate and NH3. Comparable to the L-aspartate oxidase of Arabidopsis thaliana the quinolinate synthase (QS) of this plant has been identified using a genomic approach. It could be demonstrated that the recombinant protein complemented quinolinate synthase deficient E. coli mutants (nadA-) as well as the embryo-lethal phenotype of the homozygous allele in Arabidopsis [PMID 16698895]. The third reaction in the early steps of NAD biosynthesis from L-aspartate is catalyzed by quinolinate phosphoribosyltransferase (QPRtase) which has been isolated and characterized from different plants [PMID 4422841] [PMID 11198422] [PMID 16698895]. The enzyme catalyzes the formation of nicotinate mononucleotide (NaMN) the first intermediate that is also a component of the NAD recycling cycle [PMID 16714307]. The activity of the last two enzymes of the pathway, nicotinic-acid mononucleotide adenylyltransferase (NaMN-AT) and NAD synthase (NAD-S) has been determined in tobacco. For Arabidopsis thaliana those enzymes have been shown to exist as homologs in the genome, each of them encoded by a single gene [PMID 16698895] [PMID 14977569] but their biochemical function remains to be confirmed.
